Nucleotide salvage pathway in Turicibacter sanguinis ERR1022280
Subsystem of AGORA2 Turicibacter sanguinis ERR1022280, a genome-scale metabolic model of Turicibacter sanguinis ERR1022280, version 2.01. It holds 4 reactions and 4 genes.

- Adenine + 5-Phospho-alpha-D-ribose 1-diphosphate → AMP + Diphosphate in the cytosol. Adenine Phosphoribosyltransferase (EC 2.4.2.7, 2.4.2.8), encoded by ERR1022280.contigs.RAST.CDS.2789. Rhea 16612; KEGG R00190; MetaNetX MNXR95482.
- Guanine + 5-Phospho-alpha-D-ribose 1-diphosphate → GMP + Diphosphate in the cytosol. Guanine Phosphoribosyltransferase (EC 2.4.2.22, 2.4.2.7, 2.4.2.8), encoded by ERR1022280.contigs.RAST.CDS.1158. Rhea 25427; KEGG R01229; MetaNetX MNXR100409.
- Hypoxanthine + 5-Phospho-alpha-D-ribose 1-diphosphate → IMP + Diphosphate in the cytosol. Hypoxanthine Phosphoribosyltransferase (Hypoxanthine) (EC 2.4.2.8), encoded by ERR1022280.contigs.RAST.CDS.1158. Rhea 17976; KEGG R01132; MetaNetX MNXR100752.
- 5-Phospho-alpha-D-ribose 1-diphosphate + uracil → Diphosphate + UMP in the cytosol. uracil phosphoribosyltransferase (EC 2.4.2.9), encoded by ERR1022280.contigs.RAST.CDS.2136 and (ERR1022280.contigs.RAST.CDS.2136 or ERR1022280.contigs.RAST.CDS.2275). KEGG R00966; MetaNetX MNXR105142.

Genes: ERR1022280.contigs.RAST.CDS.2789, ERR1022280.contigs.RAST.CDS.1158, ERR1022280.contigs.RAST.CDS.2136, ERR1022280.contigs.RAST.CDS.2275